Pathway: Pentose phosphate pathway - Columba livia (rock pigeon)
KEGG pathway clv00030
Organism: Columba livia (rock pigeon) (Eukaryotes > Animals > Birds > other Neoaves)
Projected from a reference pathway through KEGG orthologs, so not all of it need apply to this organism.
Class: Metabolism > Carbohydrate metabolism

[Pentose phosphate pathway (Pentose phosphate cycle) (module M00004, complete in this genome)]
1. beta-D-Glucose 6-phosphate => D-Glucono-1,5-lactone 6-phosphate. beta-D-Glucose 6-phosphate + NADP+ <=> D-Glucono-1,5-lactone 6-phosphate + NADPH + H+ (R02736, EC 1.1.1.363, 1.1.1.49). Catalysed by glucose-6-phosphate 1-dehydrogenase: G6PD (102098084); hexose-6-phosphate dehydrogenase: H6PD (102095298). Alternatively: beta-D-Glucose 6-phosphate + NAD+ <=> D-Glucono-1,5-lactone 6-phosphate + NADH + H+ (R10907, EC 1.1.1.363). Catalysed by glucose-6-phosphate 1-dehydrogenase: G6PD.
2. D-Glucono-1,5-lactone 6-phosphate => 6-Phospho-D-gluconate. D-Glucono-1,5-lactone 6-phosphate + H2O <=> 6-Phospho-D-gluconate (R02035, EC 3.1.1.31). Catalysed by hexose-6-phosphate dehydrogenase: H6PD.
3. 6-Phospho-D-gluconate => D-Ribulose 5-phosphate. 6-Phospho-D-gluconate + NADP+ <=> D-Ribulose 5-phosphate + CO2 + NADPH + H+ (R01528, EC 1.1.1.44). Catalysed by 6-phosphogluconate dehydrogenase: PGD (102093534). Alternatively: 6-Phospho-D-gluconate + NAD+ <=> D-Ribulose 5-phosphate + CO2 + NADH + H+ (R10221, EC 1.1.1.343). Catalysed by 6-phosphogluconate dehydrogenase: PGD.
4. D-Ribulose 5-phosphate <=> D-Xylulose 5-phosphate (R01529, EC 5.1.3.1). Catalysed by ribulose-phosphate 3-epimerase: RPE (102096176).
5. From the product of step 3: D-Ribulose 5-phosphate <=> D-Ribose 5-phosphate. D-Ribose 5-phosphate <=> D-Ribulose 5-phosphate (R01056, EC 5.3.1.6). Catalysed by ribose 5-phosphate isomerase A: RPIA (102090063).
6. D-Ribose 5-phosphate + D-Xylulose 5-phosphate <=> Sedoheptulose 7-phosphate + D-Glyceraldehyde 3-phosphate. Sedoheptulose 7-phosphate + D-Glyceraldehyde 3-phosphate <=> D-Ribose 5-phosphate + D-Xylulose 5-phosphate (R01641, EC 2.2.1.1). Catalysed by transketolase: TKT (102090087).
7. Sedoheptulose 7-phosphate + D-Glyceraldehyde 3-phosphate <=> D-Erythrose 4-phosphate + D-Fructose 6-phosphate (R08575, EC 2.2.1.2). Catalysed by transaldolase: TALDO1 (102086056).
8. D-Erythrose 4-phosphate + D-Xylulose 5-phosphate <=> D-Fructose 6-phosphate + D-Glyceraldehyde 3-phosphate. D-Fructose 6-phosphate + D-Glyceraldehyde 3-phosphate <=> D-Erythrose 4-phosphate + D-Xylulose 5-phosphate (R01067, EC 2.2.1.1). Catalysed by transketolase: TKT.
9. D-Fructose 6-phosphate <=> alpha-D-Glucose 6-phosphate. alpha-D-Glucose 6-phosphate <=> D-Fructose 6-phosphate (R13199, EC 5.3.1.9). Catalysed by glucose-6-phosphate isomerase: GPI (102084753).
10. alpha-D-Glucose 6-phosphate <=> beta-D-Glucose 6-phosphate (R02739, EC 5.3.1.9). Catalysed by glucose-6-phosphate isomerase: GPI.

[Further reactions]
  D-Fructose 1,6-bisphosphate <=> D-Glyceraldehyde 3-phosphate. D-Fructose 1,6-bisphosphate <=> Glycerone phosphate + D-Glyceraldehyde 3-phosphate (R01068, EC 4.1.2.13). Catalysed by fructose-bisphosphate aldolase, class I: ALDOC (102090461).
  D-Ribose 5-phosphate <=> 5-Phospho-alpha-D-ribose 1-diphosphate. ATP + D-Ribose 5-phosphate <=> AMP + 5-Phospho-alpha-D-ribose 1-diphosphate (R01049, EC 2.7.6.1). Catalysed by ribose-phosphate pyrophosphokinase: PRPS1 (102090424), PRPS2 (102094075).
  alpha-D-Glucose 6-phosphate <=> beta-D-Fructose 6-phosphate (R02740, EC 5.3.1.9). Catalysed by glucose-6-phosphate isomerase: GPI.
  D-Gluconic acid => 6-Phospho-D-gluconate. ATP + D-Gluconic acid <=> ADP + 6-Phospho-D-gluconate (R01737, EC 2.7.1.12). Catalysed by gluconokinase: IDNK (102084922).
  D-Glycerate => 2-Phospho-D-glycerate. D-Glycerate + ATP <=> 2-Phospho-D-glycerate + ADP (R08572, EC 2.7.1.165). Catalysed by glycerate 2-kinase: GLYCTK (102093452).
  D-Glucono-1,5-lactone => D-Gluconic acid. D-Glucono-1,5-lactone + H2O <=> D-Gluconic acid (R01519, EC 3.1.1.17). Catalysed by gluconolactonase: 102095943, 102096126.
  D-Ribose <=> D-Ribose 5-phosphate. ATP + D-Ribose <=> ADP + D-Ribose 5-phosphate (R01051, EC 2.7.1.15). Catalysed by ribokinase: RBKS (102098656).
  alpha-D-Ribose 1-phosphate <=> D-Ribose 5-phosphate (R01057, EC 5.4.2.2, 5.4.2.7). Catalysed by phosphoglucomutase: PGM1 (102098032); phosphoglucomutase / phosphopentomutase: PGM2 (102098104).
  Sedoheptulose => Sedoheptulose 7-phosphate. ATP + Sedoheptulose <=> ADP + Sedoheptulose 7-phosphate (R01844, EC 2.7.1.14). Catalysed by sedoheptulokinase: SHPK (102083539).
  2-Deoxy-D-ribose 1-phosphate <=> 2-Deoxy-D-ribose 5-phosphate (R02749, EC 5.4.2.7). Catalysed by phosphoglucomutase / phosphopentomutase: PGM2.
  2-Deoxy-D-ribose 5-phosphate <=> D-Glyceraldehyde 3-phosphate. 2-Deoxy-D-ribose 5-phosphate <=> D-Glyceraldehyde 3-phosphate + Acetaldehyde (R01066, EC 4.1.2.4). Catalysed by deoxyribose-phosphate aldolase: DERA (102086059).
  Deoxyribose <=> 2-Deoxy-D-ribose 5-phosphate. 2-Deoxy-D-ribose 5-phosphate + ADP <=> Deoxyribose + ATP (R02750, EC 2.7.1.15). Catalysed by ribokinase: RBKS.

[Modules complete in this genome]
  Pentose phosphate pathway (Pentose phosphate cycle) (M00004)
  PRPP biosynthesis, ribose-5P => PRPP (M00005)
  Pentose phosphate pathway, oxidative phase, glucose-6P => ribulose-5P (M00006)
  Pentose phosphate pathway, non-oxidative phase, fructose-6P => ribose-5P (M00007)
